# Starch and sucrose metabolism - Anaerotignum sp. MB30-C6
KEGG pathway anv00500
Organism: Anaerotignum sp. MB30-C6 (Prokaryotes > Bacteria > Clostridia > Anaerotignum)
Projected from a reference pathway through KEGG orthologs, so not all of it need apply to this organism.
Class: Metabolism > Carbohydrate metabolism

Glycogen biosynthesis, glucose-1P => glycogen/starch (module M00854, complete in this genome):
Step 1: D-Glucose 1-phosphate => UDP-glucose. Reaction R00289. No gene is listed for this step.
Step 2: UDP-glucose => Amylose. Reaction R00292. No gene is listed for this step.
Step 3: From the substrate of step 1: D-Glucose 1-phosphate => ADP-glucose. ATP + D-Glucose 1-phosphate <=> Diphosphate + ADP-glucose (R00948, EC 2.7.7.27). Catalysed by glucose-1-phosphate adenylyltransferase: RBQ60_01720, glgD (RBQ60_01725).
Step 4: ADP-glucose => Amylose. ADP-glucose + Amylose <=> ADP + Amylose (R02421, EC 2.4.1.21). Catalysed by starch synthase: glgA (RBQ60_13295).
Step 5: Amylose <=> Starch (R02110, EC 2.4.1.18). Catalysed by 1,4-alpha-glucan branching enzyme: glgB (RBQ60_01365).

Glycogen degradation, glycogen => glucose-6P (module M00855, partly present):
Step 1: Starch => D-Glucose 1-phosphate. Starch + Orthophosphate <=> Amylose + D-Glucose 1-phosphate (R02111, EC 2.4.1.1). Catalysed by glycogen phosphorylase: RBQ60_14605; 4-alpha-glucanotransferase: malQ (RBQ60_01065).
Step 2: D-Glucose 1-phosphate <=> D-Glucose 6-phosphate (R08639, EC 5.4.2.2). Catalysed by phosphoglucomutase: RBQ60_01005.

Further reactions:
* D-Glucose => D-Glucose 6-phosphate. ATP + D-Glucose <=> ADP + D-Glucose 6-phosphate (R00299, EC 2.7.1.2). Catalysed by glucokinase: RBQ60_08825, RBQ60_11530.
* D-Glucose 6-phosphate <=> D-Fructose 6-phosphate (R00771, EC 5.3.1.9). Catalysed by glucose-6-phosphate isomerase: RBQ60_13690.
* Maltose => D-Glucose. Maltose + H2O <=> 2 D-Glucose (R00028, EC 3.2.1.20). Catalysed by alpha-glucosidase: RBQ60_05770.
* Maltose => D-Glucose + Amylose. Amylose + n D-Glucose <=> n Maltose (R05196, EC 2.4.1.25). Catalysed by 4-alpha-glucanotransferase: malQ.
* Sucrose => D-Glucose + D-Fructose. Sucrose + H2O <=> D-Fructose + D-Glucose (R00801, EC 3.2.1.20). Catalysed by alpha-glucosidase: RBQ60_05770.

Modules complete in this genome:
* Glycogen biosynthesis, glucose-1P => glycogen/starch (M00854)
